MapMan bin: Protein modification > phosphorylation > STE protein kinase superfamily > protein kinase (MAPKK)
Species: Carpinus fangiana
Database: MapMan bin assignment (PLAZA 5.0)
Identifier: 18.4.2.1
Parent bin: Protein modification > phosphorylation > STE protein kinase superfamily

Genes assigned to this bin (5):
- Cfa026026
- Cfa003048
- Cfa020636
- Cfa022609
- Cfa012486
